5-methoxycarbonylmethyl-2-thiouridine-tRNA biosynthesis in Colletotrichum nymphaeae SA-01

Class: tRNA modification. Proteins placed by automatic annotation (unreviewed entries).

Member: molybdopterin-synthase adenylyltransferase (EC 2.7.7.80); molybdopterin synthase sulfurtransferase (EC 2.8.1.11). Genes: uba4 (CNYM01_13010, A0A135SVB7)
  [molybdopterin-synthase sulfur-carrier protein]-C-terminal Gly-Gly + ATP + H(+) = [molybdopterin-synthase sulfur-carrier protein]-C-terminal Gly-Gly-AMP + diphosphate [RHEA:43616]
  [molybdopterin-synthase sulfur-carrier protein]-C-terminal Gly-Gly-AMP + S-sulfanyl-L-cysteinyl-[cysteine desulfurase] + AH2 = [molybdopterin-synthase sulfur-carrier protein]-C-terminal-Gly-aminoethanethioate + L-cysteinyl-[cysteine desulfurase] + A + AMP + 2 H(+) [RHEA:48612]
Other members. Genes: NCS6 (CNYM01_09910, A0A135SJU2), CNYM01_04943 (A0A135SZY0), URM1 (CNYM01_04910, A0A135T2Q2), CNYM01_04909 (A0A135T2R2), CNYM01_03086 (A0A135T5B0), CNYM01_13417 (A0A135TJF9), NCS2 (CNYM01_11198, A0A135U4R8)
